Organism: Halopseudomonas nanhaiensis SCS 2-3, genome GCF_020025155.1 (Gammaproteobacteria); 8 of 16 orthologous groups of one pathway present.

- RpoA, DNA-directed RNA polymerase, alpha subunit/40 kD subunit (COG0202): KEM63_RS15340 (WP_223653167.1, 333 aa)
- RpoB, DNA-directed RNA polymerase, beta subunit/140 kD subunit (COG0085): KEM63_RS15500 (WP_223653228.1, 1355 aa)
- RpoC, DNA-directed RNA polymerase, beta' subunit/160 kD subunit (COG0086): KEM63_RS15495 (WP_223653226.1, 1399 aa)
- RpoD, DNA-directed RNA polymerase, sigma subunit (sigma70/sigma32) (COG0568): KEM63_RS01865 (WP_223654460.1, 617 aa), KEM63_RS04840 (WP_223655070.1, 332 aa), KEM63_RS16160 (WP_223653467.1, 288 aa)
- RpoE, DNA-directed RNA polymerase specialized sigma subunit, sigma24 family (COG1595): KEM63_RS06625 (WP_223655400.1, 182 aa), KEM63_RS07995 (WP_223655717.1, 193 aa), KEM63_RS13120 (WP_093394585.1, 191 aa)
- RpoN, DNA-directed RNA polymerase specialized sigma subunit, sigma54 homolog (COG1508): KEM63_RS13725 (WP_223652579.1, 499 aa)
- RpoZ, DNA-directed RNA polymerase, subunit K/omega (COG1758): KEM63_RS16455 (WP_223653592.1, 85 aa)
- FliA, DNA-directed RNA polymerase specialized sigma subunit (COG1191): KEM63_RS05295 (WP_223655157.1, 245 aa)
Not found in this genome: RpoE (COG3343), RpoEps (COG5503), RpoF (COG1460), RPB5 (COG2012), RPB7 (COG1095), RPB9 (COG1594), RPB11 (COG1761), RPC10 (COG1996)

Pathway or system: RNA polymerase.
